Organism: Solanum tuberosum

Inferred computationally, by protein orthology, from the curated rice pathway; names of forms and residue numbers follow that pathway's proteins.

Steps in order:

Step 1. threonine ammonia-lyase
Inputs: L-Thr
Outputs: 2OBUTA + NH3
Location: cytosol
Catalysed by: Homologues of cysteine synthase (LOC_OS03G50510.1), threonine deaminase activity (EC 4.3.1.19)
Where:
  L-Thr = L-threonine zwitterion
  2OBUTA = 2-oxobutanoate
  Homologues of cysteine synthase (LOC_OS03G50510.1) = any of LOC102592163, LOC102583664, TD, PGSC0003DMG400017604
Followed by: step 2

Step 2. acetolactate synthase
Inputs: 2OBUTA + PYR
Outputs: 2-aceto-2-hydroxy-butyrate + CO2
Location: cytosol
Catalysed by: acetolactate synthase, acetolactate synthase activity (EC 2.2.1.6)
Where:
  PYR = pyruvate
  2-aceto-2-hydroxy-butyrate = (S)-2-acetyl-2-hydroxybutanoic acid
  acetolactate synthase = any of LOC102600503, Homologues of Indole-3-pyruvic acid decarboxylase (LOC_OS07G49250.1), LOC102599569, Homologues of tartronate-semialdehyde synthase
  Homologues of Indole-3-pyruvic acid decarboxylase (LOC_OS07G49250.1) = any of LOC102578941, PGSC0003DMG400030369, PGSC0003DMG400038451
  Homologues of tartronate-semialdehyde synthase = any of LOC102578941, PGSC0003DMG400030369, PGSC0003DMG400038451
Followed by: step 3

Step 3. ketol-acid reductoisomerase
Inputs: 2-aceto-2-hydroxy-butyrate + NADPH + H+
Outputs: 2,3-dihydroxy-3-methylvalerate + NADP+
Location: cytosol
Catalysed by: Homologues of ketol-acid reductoisomerase (LOC_OS05G49800.1), ketol-acid reductoisomerase activity (EC 1.1.1.86)
Where:
  2,3-dihydroxy-3-methylvalerate = (2R,3R)-2,3-dihydroxy-3-methylpentanoic acid
  Homologues of ketol-acid reductoisomerase (LOC_OS05G49800.1) = any of LOC102595769, LOC102601054
Followed by: step 4

Step 4. dihydroxy-acid dehydratase
Inputs: 2,3-dihydroxy-3-methylvalerate
Outputs: 2-keto-3-methyl-valerate + H2O
Location: cytosol
Catalysed by: LOC102606211, dihydroxy-acid dehydratase activity (EC 4.2.1.9)
Where:
  2-keto-3-methyl-valerate = (S)-3-methyl-2-oxovaleric acid
Followed by: step 5

Step 5. branched-chain amino acid aminotransferase
Inputs: 2-keto-3-methyl-valerate + L-Glu
Outputs: L-Ile + 2OG
Location: cytosol
Catalysed by: Homologues of cytokinin-O-glucosyltransferase 2 (LOC_OS04G25800.1), branched-chain-amino-acid:2-oxoglutarate transaminase activity (EC 2.6.1.42)
Where:
  L-Glu = L-glutamate(1-)
  L-Ile = L-isoleucine zwitterion
  2OG = 2-oxoglutarate(2-)
  Homologues of cytokinin-O-glucosyltransferase 2 (LOC_OS04G25800.1) = any of PGSC0003DMG400021425, BCAT1

Participating genes (14): BCAT1, LOC102578941, LOC102583664, LOC102592163, LOC102595769, LOC102599569, LOC102600503, LOC102601054, LOC102606211, PGSC0003DMG400017604, PGSC0003DMG400021425, PGSC0003DMG400030369, PGSC0003DMG400038451, TD

Name of the pathway: Isoleucine biosynthesis from threonine
Plant Reactome R-STU-1119460; GO: L-isoleucine biosynthetic process (GO:1901705)

Part of: Amino acid biosynthesis